L-arginine biosynthesis in Runella defluvii

Class: Amino-acid biosynthesis. Proteins placed by automatic annotation (unreviewed entries).

Sub-pathway: N(2)-acetyl-L-ornithine from L-glutamate
Step 2 of 4: acetylglutamate kinase (EC 2.7.2.8). Genes: argB (FHS57_003158, A0A7W5ZKT8)
  N-acetyl-L-glutamate + ATP = N-acetyl-L-glutamyl 5-phosphate + ADP [RHEA:14629]
Step 3 of 4: N-acetyl-gamma-glutamyl-phosphate reductase (EC 1.2.1.38). Genes: argC (FHS57_003566, A0A7W5ZLG8)
  N-acetyl-L-glutamate 5-semialdehyde + phosphate + NADP(+) = N-acetyl-L-glutamyl 5-phosphate + NADPH + H(+) [RHEA:21588]

Sub-pathway: carbamoyl phosphate from bicarbonate
Step 1 of 1: carbamoyl-phosphate synthase (glutamine-hydrolyzing) (EC 6.3.5.5). Genes: carA (FHS57_004422, A0A7W5ZRS6)
  hydrogencarbonate + L-glutamine + 2 ATP + H2O = carbamoyl phosphate + L-glutamate + 2 ADP + phosphate + 2 H(+) [RHEA:18633]
  L-glutamine + H2O = L-glutamate + NH4(+) [RHEA:15889]

Sub-pathway: L-arginine from L-ornithine and carbamoyl phosphate
Step 3 of 3: argininosuccinate lyase (EC 4.3.2.1). Genes: argH (FHS57_004488, A0A7W5ZN88)
  2-(N(omega)-L-arginino)succinate = fumarate + L-arginine [RHEA:24020]

Not placed at a step:
Member: N-succinylornithine carbamoyltransferase (EC 2.1.3.11). Genes: argF' (FHS57_005039, A0A7W6ESU6)
  N(2)-succinyl-L-ornithine + carbamoyl phosphate = N(2)-succinyl-L-citrulline + phosphate + H(+) [RHEA:25884]
Other members. Genes: FHS57_001070 (A0A7W6EP82)
